# Aminoacyl-tRNA biosynthesis - Leptodesmis sichuanensis
KEGG pathway lsc00970
Organism: Leptodesmis sichuanensis (Prokaryotes > Bacteria > Cyanobacteriota > Leptodesmis)
Projected from a reference pathway through KEGG orthologs, so not all of it need apply to this organism.
Class: Genetic Information Processing > Translation

Reactions
L-Tyrosine => L-Tyrosyl-tRNA(Tyr). ATP + L-Tyrosine + tRNA(Tyr) <=> AMP + Diphosphate + L-Tyrosyl-tRNA(Tyr) (R02918, EC 6.1.1.1). Catalysed by tyrosyl-tRNA synthetase: KIK02_06225.
L-Alanine => L-Alanyl-tRNA. ATP + L-Alanine + tRNA(Ala) <=> AMP + Diphosphate + L-Alanyl-tRNA (R03038, EC 6.1.1.7). Catalysed by alanyl-tRNA synthetase: alaS (KIK02_23480).
L-Arginine => L-Arginyl-tRNA(Arg). ATP + L-Arginine + tRNA(Arg) <=> AMP + Diphosphate + L-Arginyl-tRNA(Arg) (R03646, EC 6.1.1.19). Catalysed by arginyl-tRNA synthetase: argS (KIK02_22615).
L-Asparagine => L-Asparaginyl-tRNA(Asn). ATP + L-Asparagine + tRNA(Asn) <=> AMP + Diphosphate + L-Asparaginyl-tRNA(Asn) (R03648, EC 6.1.1.22). Catalysed by asparaginyl-tRNA synthetase: asnS (KIK02_18570).
L-Asparaginyl-tRNA(Asn) => L-Aspartyl-tRNA(Asn). L-Asparaginyl-tRNA(Asn) + L-Glutamate + Orthophosphate + ADP <=> L-Aspartyl-tRNA(Asn) + L-Glutamine + ATP + H2O (R04212, EC 6.3.5.6). Catalysed by aspartyl-tRNA(Asn)/glutamyl-tRNA(Gln) amidotransferase subunit A: gatA (KIK02_09930), KIK02_13815; aspartyl-tRNA(Asn)/glutamyl-tRNA(Gln) amidotransferase subunit B: gatB (KIK02_03375); aspartyl-tRNA(Asn)/glutamyl-tRNA(Gln) amidotransferase subunit C: gatC (KIK02_04155).
L-Cysteine => L-Cysteinyl-tRNA(Cys). ATP + L-Cysteine + tRNA(Cys) <=> AMP + Diphosphate + L-Cysteinyl-tRNA(Cys) (R03650, EC 6.1.1.16). Catalysed by cysteinyl-tRNA synthetase: cysS (KIK02_24175).
Glutaminyl-tRNA => L-Glutamyl-tRNA(Gln). Glutaminyl-tRNA + L-Glutamate + Orthophosphate + ADP <=> L-Glutamyl-tRNA(Gln) + L-Glutamine + ATP + H2O (R03905, EC 6.3.5.7). Catalysed by aspartyl-tRNA(Asn)/glutamyl-tRNA(Gln) amidotransferase subunit A: gatA, KIK02_13815; aspartyl-tRNA(Asn)/glutamyl-tRNA(Gln) amidotransferase subunit B: gatB; aspartyl-tRNA(Asn)/glutamyl-tRNA(Gln) amidotransferase subunit C: gatC.
Glycine => Glycyl-tRNA(Gly). ATP + Glycine + tRNA(Gly) <=> AMP + Diphosphate + Glycyl-tRNA(Gly) (R03654, EC 6.1.1.14). Catalysed by glycyl-tRNA synthetase alpha chain: glyQ (KIK02_02555); glycyl-tRNA synthetase beta chain: glyS (KIK02_00370).
L-Histidine => L-Histidyl-tRNA(His). ATP + L-Histidine + tRNA(His) <=> AMP + Diphosphate + L-Histidyl-tRNA(His) (R03655, EC 6.1.1.21). Catalysed by histidyl-tRNA synthetase: hisS (KIK02_12795).
L-Isoleucine => L-Isoleucyl-tRNA(Ile). ATP + L-Isoleucine + tRNA(Ile) <=> AMP + Diphosphate + L-Isoleucyl-tRNA(Ile) (R03656, EC 6.1.1.5). Catalysed by isoleucyl-tRNA synthetase: ileS (KIK02_15620).
L-Leucine => L-Leucyl-tRNA. ATP + L-Leucine + tRNA(Leu) <=> AMP + Diphosphate + L-Leucyl-tRNA (R03657, EC 6.1.1.4). Catalysed by leucyl-tRNA synthetase: leuS (KIK02_23695).
L-Lysine => L-Lysyl-tRNA. ATP + L-Lysine + tRNA(Lys) <=> AMP + Diphosphate + L-Lysyl-tRNA (R03658, EC 6.1.1.6). Catalysed by lysyl-tRNA synthetase, class II: lysS (KIK02_19535).
L-Methionine => L-Methionyl-tRNA. ATP + L-Methionine + tRNA(Met) <=> AMP + Diphosphate + L-Methionyl-tRNA (R03659, EC 6.1.1.10). Catalysed by methionyl-tRNA synthetase: metG (KIK02_14310).
L-Methionyl-tRNA + 10-Formyltetrahydrofolate <=> Tetrahydrofolate + N-Formylmethionyl-tRNA (R03940, EC 2.1.2.9). Catalysed by methionyl-tRNA formyltransferase: fmt (KIK02_01165).
L-Phenylalanine => L-Phenylalanyl-tRNA(Phe). ATP + L-Phenylalanine + tRNA(Phe) <=> AMP + Diphosphate + L-Phenylalanyl-tRNA(Phe) (R03660, EC 6.1.1.20). Catalysed by phenylalanyl-tRNA synthetase alpha chain: pheS (KIK02_14975); phenylalanyl-tRNA synthetase beta chain: pheT (KIK02_24195).
L-Proline => L-Prolyl-tRNA(Pro). ATP + L-Proline + tRNA(Pro) <=> AMP + Diphosphate + L-Prolyl-tRNA(Pro) (R03661, EC 6.1.1.15). Catalysed by prolyl-tRNA synthetase: proS (KIK02_02305).
L-Serine => L-Seryl-tRNA(Ser). ATP + L-Serine + tRNA(Ser) <=> AMP + Diphosphate + L-Seryl-tRNA(Ser) (R03662, EC 6.1.1.11). Catalysed by seryl-tRNA synthetase: serS (KIK02_11775).
L-Threonine => L-Threonyl-tRNA(Thr). ATP + L-Threonine + tRNA(Thr) <=> AMP + Diphosphate + L-Threonyl-tRNA(Thr) (R03663, EC 6.1.1.3). Catalysed by threonyl-tRNA synthetase: thrS (KIK02_20680).
L-Tryptophan => L-Tryptophanyl-tRNA(Trp). ATP + L-Tryptophan + tRNA(Trp) <=> AMP + Diphosphate + L-Tryptophanyl-tRNA(Trp) (R03664, EC 6.1.1.2). Catalysed by tryptophanyl-tRNA synthetase: trpS (KIK02_22360).
L-Valine => L-Valyl-tRNA(Val). ATP + L-Valine + tRNA(Val) <=> AMP + Diphosphate + L-Valyl-tRNA(Val) (R03665, EC 6.1.1.9). Catalysed by valyl-tRNA synthetase: KIK02_12895.
L-Aspartate => L-Aspartyl-tRNA(Asp). tRNA(Asp) + L-Aspartate + ATP <=> L-Aspartyl-tRNA(Asp) + Diphosphate + AMP (R05577, EC 6.1.1.12). Catalysed by aspartyl-tRNA synthetase: aspS (KIK02_12580).
L-Glutamate => L-Glutamyl-tRNA(Glu). tRNA(Glu) + L-Glutamate + ATP <=> L-Glutamyl-tRNA(Glu) + Diphosphate + AMP (R05578, EC 6.1.1.17). Catalysed by glutamyl-tRNA synthetase: KIK02_05450.
L-Serine => L-Seryl-tRNA(Sec). ATP + L-Serine + tRNA(Sec) <=> AMP + Diphosphate + L-Seryl-tRNA(Sec) (R08218, EC 6.1.1.11). Catalysed by seryl-tRNA synthetase: serS.

Other genes on the map
KIK02_10405: tRNA-Ala [K14218]
KIK02_15770: tRNA-Ala [K14218]
KIK02_20125: tRNA-Ala [K14218]
KIK02_20425: tRNA-Ala [K14218]
KIK02_01100: tRNA-Arg [K14219]
KIK02_10785: tRNA-Arg [K14219]
KIK02_18540: tRNA-Arg [K14219]
KIK02_23765: tRNA-Arg [K14219]
KIK02_18175: tRNA-Asn [K14220]
KIK02_02870: tRNA-Asp [K14221]
KIK02_14230: tRNA-Cys [K14222]
KIK02_06775: tRNA-Gln [K14223]
KIK02_21500: tRNA-Glu [K14224]
KIK02_08780: tRNA-Gly [K14225]
KIK02_09680: tRNA-Gly [K14225]
KIK02_09725: tRNA-Gly [K14225]
KIK02_19505: tRNA-His [K14226]
KIK02_10400: tRNA-Ile [K14227]
KIK02_20420: tRNA-Ile [K14227]
KIK02_08330: tRNA-Leu [K14228]
KIK02_14425: tRNA-Leu [K14228]
KIK02_14525: tRNA-Leu [K14228]
KIK02_15475: tRNA-Leu [K14228]
KIK02_20945: tRNA-Leu [K14228]
KIK02_13825: tRNA-Lys [K14229]
KIK02_22260: tRNA-Lys [K14229]
KIK02_03525: tRNA-Ile [K14230]
KIK02_04380: tRNA-Met [K14230]
KIK02_20335: tRNA-Met [K14230]
KIK02_04205: tRNA-Phe [K14231]
KIK02_11010: tRNA-Pro [K14232]
KIK02_13855: tRNA-Pro [K14232]
KIK02_18655: tRNA-Pro [K14232]
KIK02_15865: tRNA-Ser [K14233]
KIK02_19005: tRNA-Ser [K14233]
KIK02_19070: tRNA-Ser [K14233]
KIK02_23290: tRNA-Ser [K14233]
KIK02_04755: tRNA-Thr [K14234]
KIK02_10760: tRNA-Thr [K14234]
KIK02_12930: tRNA-Thr [K14234]
KIK02_22120: tRNA-Trp [K14235]
KIK02_10765: tRNA-Tyr [K14236]
KIK02_00550: tRNA-Val [K14237]
KIK02_00675: tRNA-Val [K14237]
KIK02_02280: tRNA-Val [K14237]
